EMBL GEMs Pseudomonas oryzae KCTC 32247: Aromatic Compound degradation
Organism: Pseudomonas oryzae KCTC 32247
5 reactions and 2 genes.
The model file names no subsystems; reactions are grouped by the subsystem or pathway that their identifiers have in BiGG, VMH, KEGG or MetaCyc, so a group may be only a fragment of its pathway.

- CoA + 4 H+ + O-Succinylbenzoyl-CoA <-> Succinyl-CoA + Benzoyl-CoA in the cytosol. Benzoylsuccinyl-CoA thiolase, no gene assigned.
- 4 H+ + Succinyl-CoA + Benzoate <-> Succinate + Benzoyl-CoA in the cytosol. Succinyl:benzoate CoA transferase, no gene assigned.
- NAD+ + Benzyl alcohol <-> H+ + NADH + Benzaldehyde in the cytosol. Benzyl alcohol dehydrogenase (EC 1.1.1.90), encoded by WP_090348217.1.
- H2O + NAD+ + Benzaldehyde -> 2 H+ + NADH + Benzoate in the cytosol. Benzaldehyde dehydrogenase (EC 1.2.1.29), no gene assigned.
- H2O + NAD+ + 4-Hydroxybenzaldehyde -> 4-Hydroxybenzoate + 2 H+ + NADH in the cytosol. VNDH 2 (EC 1.2.1.64), encoded by WP_090348244.1.

Genes: WP_090348217.1, WP_090348244.1